A KEGG organism pathway
Organism: Colletotrichum lupini (Eukaryotes > Fungi > Ascomycetes > Sordariomycetes)
The steps and any description are KEGG's general ones. This genome's genes are matched to them by orthology.
Only part of this genome's gene assignments is listed here.

[Reaction sequence 1 (genes listed for only part of it)]
Step 1: 2-Oxoglutarate + Acetyl-CoA => (R)-2-Hydroxybutane-1,2,4-tricarboxylate. Acetyl-CoA + H2O + 2-Oxoglutarate <=> (R)-2-Hydroxybutane-1,2,4-tricarboxylate + CoA (R00271, EC 2.3.3.14). Catalysed by homocitrate synthase: CLUP02_13734.
Step 2: (R)-2-Hydroxybutane-1,2,4-tricarboxylate <=> (Z)-But-1-ene-1,2,4-tricarboxylate. Reaction R03444.
Step 3: (Z)-But-1-ene-1,2,4-tricarboxylate <=> Homoisocitrate. Homoisocitrate <=> (Z)-But-1-ene-1,2,4-tricarboxylate + H2O (R04371, EC 4.2.1.36). Catalysed by homoaconitate hydratase: CLUP02_07655.
Step 4: Homoisocitrate <=> 2-Oxoadipate. Homoisocitrate + NAD+ <=> 2-Oxoadipate + CO2 + NADH + H+ (R01934, EC 1.1.1.87). Catalysed by homoisocitrate dehydrogenase: CLUP02_14367.
Step 5: 2-Oxoadipate <=> L-2-Aminoadipate. L-2-Aminoadipate + 2-Oxoglutarate <=> 2-Oxoadipate + L-Glutamate (R01939, EC 2.6.1.39). Catalysed by aromatic amino acid aminotransferase I / 2-aminoadipate transaminase: CLUP02_05332, CLUP02_15557.
Step 6: L-2-Aminoadipate => L-2-Aminoadipate adenylate. L-2-Aminoadipate + ATP <=> L-2-Aminoadipate adenylate + Diphosphate (R03098, EC 1.2.1.95). Catalysed by L-2-aminoadipate reductase: CLUP02_04765.
Step 7: L-2-Aminoadipate adenylate => alpha-Aminoadipoyl-S-acyl enzyme. L-2-Aminoadipate adenylate + Holo-Lys2 <=> alpha-Aminoadipoyl-S-acyl enzyme + AMP (R04863, EC 1.2.1.95). Catalysed by L-2-aminoadipate reductase: CLUP02_04765.
Step 8: alpha-Aminoadipoyl-S-acyl enzyme => L-2-Aminoadipate 6-semialdehyde. alpha-Aminoadipoyl-S-acyl enzyme + NADPH + H+ <=> L-2-Aminoadipate 6-semialdehyde + Holo-Lys2 + NADP+ (R04390, EC 1.2.1.95). Catalysed by L-2-aminoadipate reductase: CLUP02_04765.
Step 9: L-2-Aminoadipate 6-semialdehyde <=> N6-(L-1,3-Dicarboxypropyl)-L-lysine. N6-(L-1,3-Dicarboxypropyl)-L-lysine + NADP+ + H2O <=> L-Glutamate + L-2-Aminoadipate 6-semialdehyde + NADPH + H+ (R02315, EC 1.5.1.10). Catalysed by saccharopine dehydrogenase (NADP+, L-glutamate forming): CLUP02_08240.
Step 10: N6-(L-1,3-Dicarboxypropyl)-L-lysine <=> L-Lysine. N6-(L-1,3-Dicarboxypropyl)-L-lysine + NAD+ + H2O <=> L-Lysine + 2-Oxoglutarate + NADH + H+ (R00715, EC 1.5.1.7). Catalysed by saccharopine dehydrogenase (NAD+, L-lysine forming): CLUP02_13705.

[Further reactions]
- L-Aspartate => 4-Phospho-L-aspartate. ATP + L-Aspartate <=> ADP + 4-Phospho-L-aspartate (R00480, EC 2.7.2.4). Catalysed by aspartate kinase: CLUP02_16826.
- 4-Phospho-L-aspartate => L-Aspartate 4-semialdehyde. L-Aspartate 4-semialdehyde + Orthophosphate + NADP+ <=> 4-Phospho-L-aspartate + NADPH + H+ (R02291, EC 1.2.1.11). Catalysed by aspartate-semialdehyde dehydrogenase: CLUP02_14739.
- L-Aspartate 4-semialdehyde => (2S,4S)-4-Hydroxy-2,3,4,5-tetrahydrodipicolinate. L-Aspartate 4-semialdehyde + Pyruvate <=> (2S,4S)-4-Hydroxy-2,3,4,5-tetrahydrodipicolinate + H2O (R10147, EC 4.3.3.7). Catalysed by 4-hydroxy-tetrahydrodipicolinate synthase: CLUP02_15829.
- L-Homoserine <=> L-Aspartate 4-semialdehyde. L-Homoserine + NAD+ <=> L-Aspartate 4-semialdehyde + NADH + H+ (R01773, EC 1.1.1.3). Catalysed by homoserine dehydrogenase: CLUP02_16506.
- L-Homoserine <=> L-Aspartate 4-semialdehyde. L-Homoserine + NADP+ <=> L-Aspartate 4-semialdehyde + NADPH + H+ (R01775, EC 1.1.1.3). Catalysed by homoserine dehydrogenase: CLUP02_16506.

Name of this pathway: Lysine biosynthesis - Colletotrichum lupini
KEGG pathway clup00300
Class: Metabolism > Amino acid metabolism
